Thiamine diphosphate biosynthesis in Komagataeibacter melaceti

Class: Cofactor biosynthesis. Proteins placed by automatic annotation (unreviewed entries).

Sub-pathway: 4-methyl-5-(2-phosphoethyl)-thiazole from 5-(2-hydroxyethyl)-4-methylthiazole
Step 1 of 1: hydroxyethylthiazole kinase (EC 2.7.1.50). Genes: thiM (DY926_11705, A0A371YYQ6)
  5-(2-hydroxyethyl)-4-methylthiazole + ATP = 4-methyl-5-(2-phosphooxyethyl)-thiazole + ADP + H(+) [RHEA:24212]

Sub-pathway: thiamine phosphate from 4-amino-2-methyl-5-diphosphomethylpyrimidine and 4-methyl-5-(2-phosphoethyl)-thiazole
Step 1 of 1: thiamine phosphate synthase (EC 2.5.1.3). Genes: thiE (DY926_08765, A0A371Z037)
  2-(2-carboxy-4-methylthiazol-5-yl)ethyl phosphate + 4-amino-2-methyl-5-(diphosphooxymethyl)pyrimidine + 2 H(+) = thiamine phosphate + CO2 + diphosphate [RHEA:47848]
  4-methyl-5-(2-phosphooxyethyl)-thiazole + 4-amino-2-methyl-5-(diphosphooxymethyl)pyrimidine + H(+) = thiamine phosphate + diphosphate [RHEA:22328]
  2-[(2R,5Z)-2-carboxy-4-methylthiazol-5(2H)-ylidene]ethyl phosphate + 4-amino-2-methyl-5-(diphosphooxymethyl)pyrimidine + 2 H(+) = thiamine phosphate + CO2 + diphosphate [RHEA:47844]

Sub-pathway: thiamine diphosphate from thiamine phosphate
Step 1 of 1: thiamine-phosphate kinase (EC 2.7.4.16). Genes: thiL (DY926_11745, A0A371YYN9)
  thiamine phosphate + ATP = thiamine diphosphate + ADP [RHEA:15913]

Not placed at a step:
Member: D-amino-acid oxidase (EC 1.4.3.3). Genes: thiO (DY926_12150, A0A371YYI0)
  a D-alpha-amino acid + O2 + H2O = a 2-oxocarboxylate + H2O2 + NH4(+) [RHEA:21816]
Member: phosphomethylpyrimidine synthase (EC 4.1.99.17). Genes: thiC (DY926_08590, A0A371Z0J6)
  5-amino-1-(5-phospho-beta-D-ribosyl)imidazole + S-adenosyl-L-methionine = 4-amino-2-methyl-5-(phosphooxymethyl)pyrimidine + CO + 5'-deoxyadenosine + formate + L-methionine + 3 H(+) [RHEA:24840]
Member: thiazole synthase (EC 2.8.1.10). Genes: thiG (DY926_12160, A0A371YYI8)
  [ThiS sulfur-carrier protein]-C-terminal-Gly-aminoethanethioate + 2-iminoacetate + 1-deoxy-D-xylulose 5-phosphate = [ThiS sulfur-carrier protein]-C-terminal Gly-Gly + 2-[(2R,5Z)-2-carboxy-4-methylthiazol-5(2H)-ylidene]ethyl phosphate + 2 H2O + H(+) [RHEA:26297]
Member: aminopyrimidine aminohydrolase (EC 3.5.99.2). Genes: tenA (DY926_02405, A0A371Z3T1)
  4-amino-5-aminomethyl-2-methylpyrimidine + H2O = 4-amino-5-hydroxymethyl-2-methylpyrimidine + NH4(+) [RHEA:31799]
  thiamine + H2O = 5-(2-hydroxyethyl)-4-methylthiazole + 4-amino-5-hydroxymethyl-2-methylpyrimidine + H(+) [RHEA:17509]
Other members. Genes: thiD (DY926_08660, A0A371Z0G7)
